Pathway: Biosynthesis of unsaturated fatty acids - Vreelandella sp. SM1641
KEGG pathway vrs01040
Organism: Vreelandella sp. SM1641 (Prokaryotes > Bacteria > other Gammaproteobacteria > Vreelandella)
Genes are placed on KEGG's reference pathway by orthology. The organism may not use every step.
Class: Metabolism > Lipid metabolism

Reactions
- Palmitoyl-CoA => Hexadecanoic acid. Palmitoyl-CoA + H2O <=> CoA + Hexadecanoic acid (R01274, EC 3.1.2.2, 3.1.2.20, 3.1.2.-). Catalysed by acyl-CoA thioesterase I: V8F66_13510; acyl-CoA thioesterase II: V8F66_16785; acyl-CoA thioesterase: V8F66_21385.
